Protoporphyrin-IX biosynthesis in Sutterella megalosphaeroides

Class: Porphyrin-containing compound metabolism. Proteins placed by automatic annotation (unreviewed entries).

Sub-pathway: 5-aminolevulinate from L-glutamyl-tRNA(Glu)
Step 1 of 2: glutamyl-tRNA reductase (EC 1.2.1.70). Genes: hemA (SUTMEG_03410, A0A2Z6I956)
  (S)-4-amino-5-oxopentanoate + tRNA(Glu) + NADP(+) = L-glutamyl-tRNA(Glu) + NADPH + H(+) [RHEA:12344]
Step 2 of 2: glutamate-1-semialdehyde 2,1-aminomutase (EC 5.4.3.8). Genes: hemL (SUTMEG_03850, A0A2Z6I7Y5)
  (S)-4-amino-5-oxopentanoate = 5-aminolevulinate [RHEA:14265]

Sub-pathway: coproporphyrinogen-III from 5-aminolevulinate
Step 1 of 4: porphobilinogen synthase (EC 4.2.1.24). Genes: hemB (SUTMEG_03170, A0A2Z6ICS0)
  2 5-aminolevulinate = porphobilinogen + 2 H2O + H(+) [RHEA:24064]
Step 2 of 4: hydroxymethylbilane synthase (EC 2.5.1.61). Genes: hemC (SUTMEG_20290, A0A2Z6IG99)
  4 porphobilinogen + H2O = hydroxymethylbilane + 4 NH4(+) [RHEA:13185]
Step 3 of 4: uroporphyrinogen-III synthase (EC 4.2.1.75). Genes: SUTMEG_20280 (A0A2Z6IEL2)
  hydroxymethylbilane = uroporphyrinogen III + H2O [RHEA:18965]
Step 4 of 4: uroporphyrinogen decarboxylase (EC 4.1.1.37). Genes: hemE (SUTMEG_02250, A0A2Z6I7G6)
  uroporphyrinogen III + 4 H(+) = coproporphyrinogen III + 4 CO2 [RHEA:19865]

Sub-pathway: protoporphyrinogen-IX from coproporphyrinogen-III (AdoMet route)
Step 1 of 1: coproporphyrinogen dehydrogenase (EC 1.3.98.3). Genes: hemN (SUTMEG_18540, A0A2Z6IBY3)
  coproporphyrinogen III + 2 S-adenosyl-L-methionine = protoporphyrinogen IX + 2 5'-deoxyadenosine + 2 L-methionine + 2 CO2 [RHEA:15425]

Sub-pathway: protoporphyrin-IX from protoporphyrinogen-IX
Step 1 of 1: protoporphyrinogen IX dehydrogenase (quinone) (EC 1.3.5.3). Genes: hemG (SUTMEG_21020, A0A2Z6ICD6)
  protoporphyrinogen IX + 3 a ubiquinone = protoporphyrin IX + 3 a ubiquinol [RHEA:63936]
  protoporphyrinogen IX + 3 a menaquinone = protoporphyrin IX + 3 a menaquinol [RHEA:27409]
  protoporphyrinogen IX + 3 a quinone = protoporphyrin IX + 3 a quinol [RHEA:65032]
